Pathway: Mannose type O-glycan biosynthesis - Nocardioides seonyuensis
KEGG pathway nsn00515
Organism: Nocardioides seonyuensis (Prokaryotes > Bacteria > Actinomycetota > Nocardioides)
Derived from the reference map by orthology, which does not show that the pathway is active here.
Only part of this genome's gene assignments is listed here.
Class: Metabolism > Glycan biosynthesis and metabolism

Biosynthesis of mammalian O-mannosyl glycans is initiated by the transfer of mannose from mannose-P-Dol to serine or threonine residue, followed by extensions with N-acetylglucosamine (GlcNAc) and galactose (Gal) to generate core M1, M2 and M3 glycans. Core M1 and M2 glycans can then be further attached by fucose residues, sialic acid terminals and sulfatded glucuroinc acid terminals. Core M3 glycan is involved in the synthesis of alpha-dystroglycan, a heavily glycosylated protein found in muscle and brain tissues. Core M3 glycan contains a tandem repeat of ribitol 5-phosphate (Rbo5P) and -alpha3-GlcA-beta3-Xyl- repeating structures. Defects of genes encoding core glycans and modified core M3 glycans are associated with various congenital diseases, such as muscular dystrophies caused by reduced O-mannosylation of alpha-dystroglycan in skeletal muscles.

Reactions:
  Dolichyl phosphate D-mannose + [Protein]-L-serine => (Man)1 (Ser/Thr)1. Dolichyl phosphate D-mannose + [Protein]-L-serine <=> Dolichyl phosphate + G13027 (R07620, EC 2.4.1.109). Catalysed by dolichyl-phosphate-mannose-protein mannosyltransferase: EXE58_11540.
